Organism: Sedimenticola thiotaurini. Proteins placed by automatic annotation (unreviewed entries).

Sub-pathway: D-glycero-alpha-D-manno-heptose 7-phosphate and D-glycero-beta-D-manno-heptose 7-phosphate from sedoheptulose 7-phosphate
Step 1 of 1: D-sedoheptulose-7-phosphate isomerase (EC 5.3.1.28). Genes: gmhA (AAY24_15735, A0A0F7K314)
  2 D-sedoheptulose 7-phosphate = D-glycero-alpha-D-manno-heptose 7-phosphate + D-glycero-beta-D-manno-heptose 7-phosphate [RHEA:27489]

Pathway: D-glycero-D-manno-heptose 7-phosphate biosynthesis (carbohydrate biosynthesis) in Sedimenticola thiotaurini.
